Organism: Tetracentron sinense. Proteins placed by automatic annotation (unreviewed entries).

Sub-pathway: D-ribose 5-phosphate from D-ribulose 5-phosphate (non-oxidative stage)
Step 1 of 1: ribose-5-phosphate isomerase (EC 5.3.1.6). Genes: HHK36_033476 (A0A834Y4Z6), HHK36_022672 (A0A834YQD9), HHK36_019942 (A0A834YQP9), HHK36_024549 (A0A835D4C6), HHK36_012689 (A0A835DFQ1), HHK36_014900 (A0A835DG87), HHK36_001435 (A0A835DS10)
  aldehydo-D-ribose 5-phosphate = D-ribulose 5-phosphate [RHEA:14657]

Sub-pathway: D-glyceraldehyde 3-phosphate and beta-D-fructose 6-phosphate from D-ribose 5-phosphate and D-xylulose 5-phosphate (non-oxidative stage)
Step 2 of 3: transaldolase (EC 2.2.1.2). Genes: HHK36_015960 (A0A834Z406), HHK36_007670 (A0A835DQ20)
  D-sedoheptulose 7-phosphate + D-glyceraldehyde 3-phosphate = D-erythrose 4-phosphate + beta-D-fructose 6-phosphate [RHEA:17053]

Sub-pathway: D-ribulose 5-phosphate from D-glucose 6-phosphate (oxidative stage)
Step 1 of 3: glucose-6-phosphate dehydrogenase (NADP(+)) (EC 1.1.1.49); glucose-6-phosphate dehydrogenase [NAD(P)(+)] (EC 1.1.1.363). Genes: HHK36_029367 (A0A834YB62), HHK36_026268 (A0A834YJB5), HHK36_015873 (A0A834Z5U7), HHK36_007599 (A0A834ZK23), HHK36_015753 (A0A835DDY6), HHK36_007526 (A0A835DQ65)
  D-glucose 6-phosphate + NADP(+) = 6-phospho-D-glucono-1,5-lactone + NADPH + H(+) [RHEA:15841]
Step 2 of 3: 6-phosphogluconolactonase (EC 3.1.1.31). Genes: HHK36_032757 (A0A834Y502), HHK36_027415 (A0A834YEU7), HHK36_015508 (A0A834Z118), HHK36_009046 (A0A834ZI27), HHK36_007376 (A0A834ZRM0), HHK36_029231 (A0A835D139), HHK36_029230 (A0A835D3D7)
  6-phospho-D-glucono-1,5-lactone + H2O = 6-phospho-D-gluconate + H(+) [RHEA:12556]
Step 3 of 3: phosphogluconate dehydrogenase (NADP(+)-dependent, decarboxylating) (EC 1.1.1.44). Genes: HHK36_029857 (A0A834YC34), HHK36_025445 (A0A834YIR5), HHK36_014355 (A0A834Z7W9), HHK36_024383 (A0A835D4K9)
  6-phospho-D-gluconate + NADP(+) = D-ribulose 5-phosphate + CO2 + NADPH [RHEA:10116]

Not placed at a step:
Other members. Genes: HHK36_027964 (A0A834YEY8), HHK36_011770 (A0A835DHL4), HHK36_001364 (A0A835DR37)

Pathway: pentose phosphate pathway (carbohydrate degradation) in Tetracentron sinense.
